# Vesicle trafficking > post-Golgi trafficking > vesicle tethering > RAB-GTPase activities > G-class RAB GTPase

Organism: Aquilegia oxysepala
Source: MapMan bin assignment (PLAZA 5.0)

Genes assigned to this bin (4):
Aqoxy5G01661, Aqoxy6G00448, Aqoxy7G01642, Aqoxy7G03850

Identifier: 22.3.4.1.7
Parent bin: Vesicle trafficking > post-Golgi trafficking > vesicle tethering > RAB-GTPase activities
